A KEGG organism pathway
Organism: Sinirhodobacter sp. HNIBRBA609 (Prokaryotes > Bacteria > Alphaproteobacteria > Paenirhodobacter)
Derived from the reference map by orthology, which does not show that the pathway is active here.

Reactions:
- L-Aspartate => 4-Phospho-L-aspartate. ATP + L-Aspartate <=> ADP + 4-Phospho-L-aspartate (R00480, EC 2.7.2.4). Catalysed by aspartate kinase: O5O51_12765.
- Sulfate => Adenylyl sulfate. ATP + Sulfate <=> Diphosphate + Adenylyl sulfate (R00529, EC 2.7.7.4). Catalysed by bifunctional enzyme CysN/CysC: cysN (O5O51_05495); sulfate adenylyltransferase subunit 2: cysD (O5O51_05500).
- Pyruvate + L-Aspartate 4-semialdehyde => (2S,4S)-4-Hydroxy-2,3,4,5-tetrahydrodipicolinate. L-Aspartate 4-semialdehyde + Pyruvate <=> (2S,4S)-4-Hydroxy-2,3,4,5-tetrahydrodipicolinate + H2O (R10147, EC 4.3.3.7). Catalysed by 4-hydroxy-tetrahydrodipicolinate synthase: dapA (O5O51_01370).
- (2S,4S)-4-Hydroxy-2,3,4,5-tetrahydrodipicolinate => 2,3,4,5-Tetrahydrodipicolinate. 2,3,4,5-Tetrahydrodipicolinate + NAD+ + H2O <=> (2S,4S)-4-Hydroxy-2,3,4,5-tetrahydrodipicolinate + NADH + H+ (R04198, EC 1.17.1.8). Catalysed by 4-hydroxy-tetrahydrodipicolinate reductase: dapB (O5O51_14730).
- (2S,4S)-4-Hydroxy-2,3,4,5-tetrahydrodipicolinate => 2,3,4,5-Tetrahydrodipicolinate. 2,3,4,5-Tetrahydrodipicolinate + NADP+ + H2O <=> (2S,4S)-4-Hydroxy-2,3,4,5-tetrahydrodipicolinate + NADPH + H+ (R04199, EC 1.17.1.8). Catalysed by 4-hydroxy-tetrahydrodipicolinate reductase: dapB.

Other genes on the map:
- O5O51_02240: aspartate-semialdehyde dehydrogenase [K00133; EC 1.2.1.11]

Name of this pathway: Monobactam biosynthesis - Sinirhodobacter sp. HNIBRBA609
KEGG pathway sinr00261
Class: Metabolism > Biosynthesis of other secondary metabolites
